# Fructose and mannose metabolism - Micromonospora tulbaghiae
KEGG pathway mtua00051
Organism: Micromonospora tulbaghiae (Prokaryotes > Bacteria > Actinomycetota > Micromonospora)
The steps and any description are KEGG's general ones. This genome's genes are matched to them by orthology.
Class: Metabolism > Carbohydrate metabolism

GDP-Man biosynthesis, Fru-6P => GDP-Man (module M01000, complete in this genome)
1. D-Fructose 6-phosphate <=> D-Mannose 6-phosphate. D-Mannose 6-phosphate <=> D-Fructose 6-phosphate (R00772, EC 5.3.1.8). Catalysed by mannose-6-phosphate isomerase: manA (CSH63_19515); glucose/mannose-6-phosphate isomerase: CSH63_19525.
2. D-Mannose 6-phosphate <=> D-Mannose 1-phosphate (R01818, EC 5.4.2.8). Catalysed by phosphomannomutase: CSH63_20455.
3. D-Mannose 1-phosphate => GDP-mannose. GTP + D-Mannose 1-phosphate <=> Diphosphate + GDP-mannose (R00885, EC 2.7.7.13). Catalysed by mannose-1-phosphate guanylyltransferase: CSH63_19755.

Further reactions
D-Fructose 6-phosphate => D-Fructose 1,6-bisphosphate. ATP + D-Fructose 6-phosphate <=> ADP + D-Fructose 1,6-bisphosphate (R00756, EC 2.7.1.11). Catalysed by ATP-dependent phosphofructokinase / diphosphate-dependent phosphofructokinase: CSH63_02025.
D-Fructose 1,6-bisphosphate => D-Fructose 6-phosphate. D-Fructose 1,6-bisphosphate + H2O <=> D-Fructose 6-phosphate + Orthophosphate (R00762, EC 3.1.3.11). Catalysed by fructose-1,6-bisphosphatase II: glpX (CSH63_20145).
D-Fructose 6-phosphate <=> D-Fructose 1,6-bisphosphate. Diphosphate + D-Fructose 6-phosphate <=> Orthophosphate + D-Fructose 1,6-bisphosphate (R00764, EC 2.7.1.90). Catalysed by ATP-dependent phosphofructokinase / diphosphate-dependent phosphofructokinase: CSH63_02025.
D-Fructose 1,6-bisphosphate <=> D-Glyceraldehyde 3-phosphate. D-Fructose 1,6-bisphosphate <=> Glycerone phosphate + D-Glyceraldehyde 3-phosphate (R01068, EC 4.1.2.13). Catalysed by fructose-bisphosphate aldolase, class II: CSH63_25095.
D-Glyceraldehyde 3-phosphate <=> Glycerone phosphate (R01015, EC 5.3.1.1). Catalysed by triosephosphate isomerase (TIM): CSH63_02980.
D-Fructose 1-phosphate <=> Glycerone phosphate + D-Glyceraldehyde (R02568, EC 4.1.2.13). Catalysed by fructose-bisphosphate aldolase, class II: CSH63_25095.
D-Fructose 1-phosphate => D-Fructose 1,6-bisphosphate. ATP + D-Fructose 1-phosphate <=> ADP + D-Fructose 1,6-bisphosphate (R13203, EC 2.7.1.56). Catalysed by 1-phosphofructokinase: CSH63_14745.
1,4-beta-D-Mannan => D-Mannose. 1,4-beta-D-Mannan + (n-1) H2O <=> n D-Mannose (R01332, EC 3.2.1.78). Catalysed by mannan endo-1,4-beta-mannosidase: CSH63_15660.
alpha-D-Glucose <=> D-Fructose (R00878, EC 5.3.1.5). Catalysed by xylose isomerase: CSH63_32595.
D-Sorbitol => alpha-D-Glucose. D-Sorbitol + Oxygen <=> alpha-D-Glucose + Hydrogen peroxide (R11620, EC 1.1.3.41). Catalysed by alditol oxidase: CSH63_00775.
D-Allose 6-phosphate <=> D-Allulose 6-phosphate (R09030, EC 5.3.1.6). Catalysed by ribose 5-phosphate isomerase B: CSH63_33460.
L-Fuconate => 2-Dehydro-3-deoxy-L-fuconate. L-Fuconate <=> 2-Dehydro-3-deoxy-L-fuconate + H2O (R03688, EC 4.2.1.68). Catalysed by L-fuconate dehydratase: CSH63_07325.

Compounds on the reference map, across all species
D-Fructose 6-phosphate; D-Fructose; GDP-mannose; Glycerone phosphate; D-Glyceraldehyde 3-phosphate; D-Mannose; (S)-Lactate; L-Sorbose; alpha-D-Glucose; D-Mannose 6-phosphate; GDP-L-fucose; D-Fructose 1,6-bisphosphate; Mannitol; (S)-Lactaldehyde; Mannan; L-Rhamnose; D-Glyceraldehyde; D-Mannose 1-phosphate; D-Mannitol 1-phosphate; beta-D-Fructose 2,6-bisphosphate; D-Sorbitol; L-Rhamnulose; GDP-D-mannuronate; L-Fucose; D-Fructose 1-phosphate; Sorbitol 6-phosphate; L-Fuculose 1-phosphate; L-Rhamnulose 1-phosphate; GDP-4-dehydro-6-deoxy-D-mannose; Fructan; D-Allose; L-Fuconate; L-Fuculose; (Alginate)n; L-Rhamnonate; L-Rhamnofuranose; 1,4-beta-D-Mannan; Sorbose 1-phosphate; D-Allose 6-phosphate; GDP-6-deoxy-D-talose; L-Fucose 1-phosphate; L-Rhamnono-1,4-lactone; GDP-6-deoxy-D-mannose; beta-D-Fructose 2-phosphate; 2-Dehydro-3-deoxy-L-fuconate; 2-Dehydro-3-deoxy-L-rhamnonate; (beta-D-Mannuronate)n; Oligouronide with 4-deoxy-alpha-L-erythro-hex-4-enopyranuronosyl group; ADP-mannose; 2-(alpha-D-Mannosyl)-3-phosphoglycerate; 2-O-(alpha-D-Mannosyl)-D-glycerate; L-Fucono-1,5-lactone; D-Allulose 6-phosphate; 2,4-Diketo-3-deoxy-L-fuconate; beta-L-Fucopyranose

Modules complete in this genome
GDP-Man biosynthesis, Fru-6P => GDP-Man (M01000)

Related pathways
Glycolysis / Gluconeogenesis; Galactose metabolism; Ascorbate and aldarate metabolism; Amino sugar and nucleotide sugar metabolism; Pyruvate metabolism
